MapMan bin: Secondary metabolism > terpenoids > methylerythritol phosphate pathway > geranylgeranyl pyrophosphate synthase
Species: Ostreococcus lucimarinus
Database: MapMan bin assignment (Mercator4 X4, Ensembl Plants 39)
Identifier: 9.1.2.9
Parent bin: Secondary metabolism > terpenoids > methylerythritol phosphate pathway

Genes assigned to this bin (1):
- OSTLU_17563 (predicted protein)
